One subsystem of AGORA2 Streptococcus parasanguinis ERR2221175, a genome-scale metabolic model of Streptococcus parasanguinis ERR2221175, version 2.01: 16 reactions and 13 genes.

- ATP + 2-deoxy-D-ribose => 2-deoxy-D-ribose 5-phosphate(2-) + ADP + H+ in the cytosol. Deoxyribokinase (EC 2.7.1.15), encoded by ERR2221175.contigs.RAST.CDS.1736.
- 2-deoxy-D-ribose 5-phosphate(2-) <=> Acetaldehyde + Glyceraldehyde 3-phosphate in the cytosol. 2-Deoxy-D-ribose-5-phosphate acetaldehyde-lyase (EC 4.1.2.4), encoded by ERR2221175.contigs.RAST.CDS.354.
- 2-Deoxy-D-ribose 1-phosphate <=> 2-deoxy-D-ribose 5-phosphate(2-) in the cytosol. 2-Deoxy-D-Ribose 1-Phosphate 1, 5-Phosphomutase Ec:5.4.2.7, encoded by ERR2221175.contigs.RAST.CDS.39.
- beta-D-glucose 6-phosphate + NADP+ <=> 6-phospho-D-glucono-1,5-lactone + H+ + NADPH in the cytosol. beta-D-Glucose-6-phosphateNADP+ 1-oxoreductase (EC 1.1.1.49), encoded by ERR2221175.contigs.RAST.CDS.1033.
- 6-phospho-D-glucono-1,5-lactone + H2O => 6-Phospho-D-gluconate + H+ in the cytosol. 6-Phosphogluconolactonase (EC 3.1.1.31), encoded by ERR2221175.contigs.RAST.CDS.976.
- 6-Phospho-D-gluconate + NADP+ => CO2 + NADPH + D-ribulose 5-phosphate(2-) in the cytosol. Phosphogluconate Dehydrogenase (EC 1.1.1.351, 1.1.1.44), encoded by ERR2221175.contigs.RAST.CDS.1726.
- D-ribulose 5-phosphate(2-) <=> D-xylulose 5-phosphate(2-) in the cytosol. Ribulose 5-Phosphate 3-Epimerase (EC 5.1.3.1), encoded by ERR2221175.contigs.RAST.CDS.1885.
- phosphate + D-xylulose 5-phosphate(2-) => Acetyl phosphate + Glyceraldehyde 3-phosphate + H2O in the cytosol. D-Xylulose 5-phosphate D-glyceraldehyde-3-phosphate-lyase (EC 4.1.2.22), encoded by ERR2221175.contigs.RAST.CDS.893.
- alpha-D-Ribose 5-phosphate <=> D-ribulose 5-phosphate(2-) in the cytosol. Ribose-5-Phosphate Isomerase (EC 5.3.1.6), encoded by ERR2221175.contigs.RAST.CDS.1300.
- 6-Phospho-D-gluconate + NAD+ => CO2 + NADH + D-ribulose 5-phosphate(2-) in the cytosol. phosphogluconate dehydrogenase, NAD-dependent, encoded by ERR2221175.contigs.RAST.CDS.1726.
- D-Glucose 6-phosphate + NADP+ => 6-phospho-D-glucono-1,5-lactone + H+ + NADPH in the cytosol. glucose 6-phosphate dehydrogenase, encoded by ERR2221175.contigs.RAST.CDS.1033.
- ATP + Sedoheptulose 7-phosphate => ADP + H+ + Sedoheptulose 1,7-bisphosphate in the cytosol. ATPSedoheptulose 7-phosphate 1-phosphotransferase (EC 2.7.1.11), encoded by ERR2221175.contigs.RAST.CDS.1511.
- Sedoheptulose 1,7-bisphosphate <=> Dihydroxyacetone phosphate + D-Erythrose 4-phosphate in the cytosol. Sedoheptulose 1,7-bisphosphate D-glyceraldehyde-3-phosphate-lyase (EC 4.1.2.13), encoded by ERR2221175.contigs.RAST.CDS.100.
- alpha-D-Ribose 1-phosphate <=> alpha-D-Ribose 5-phosphate in the cytosol. Phosphopentomutase (EC 5.4.2.-, 5.4.2.2, 5.4.2.7), encoded by ERR2221175.contigs.RAST.CDS.39.
- ATP + alpha-D-Ribose 5-phosphate <=> AMP + H+ + 5-Phospho-alpha-D-ribose 1-diphosphate in the cytosol. Phosphoribosylpyrophosphate Synthetase (EC 2.7.6.1), encoded by ERR2221175.contigs.RAST.CDS.1100 or ERR2221175.contigs.RAST.CDS.496.
- ATP + D-ribose => ADP + H+ + alpha-D-Ribose 5-phosphate in the cytosol. Ribokinase (EC 2.7.1.15), encoded by ERR2221175.contigs.RAST.CDS.1736.

Subsystem: Pentose phosphate pathway